Organism: Rothia terrae. Proteins placed by automatic annotation (unreviewed entries).

Other members. Genes: pgsA (IDM49_08235, A0A7H2BC33)

Pathway: phospholipid metabolism (lipid metabolism) in Rothia terrae.
